L-arginine biosynthesis in Hymenobacter sedentarius

Class: Amino-acid biosynthesis. Proteins placed by automatic annotation (unreviewed entries).

Sub-pathway: N(2)-acetyl-L-ornithine from L-glutamate
Step 2 of 4: acetylglutamate kinase (EC 2.7.2.8). Genes: argB (AUC43_18990, A0A0U4ATS3)
  N-acetyl-L-glutamate + ATP = N-acetyl-L-glutamyl 5-phosphate + ADP [RHEA:14629]
Step 3 of 4: N-acetyl-gamma-glutamyl-phosphate reductase (EC 1.2.1.38). Genes: argC (AUC43_19005, A0A0U4BU73)
  N-acetyl-L-glutamate 5-semialdehyde + phosphate + NADP(+) = N-acetyl-L-glutamyl 5-phosphate + NADPH + H(+) [RHEA:21588]

Sub-pathway: carbamoyl phosphate from bicarbonate
Step 1 of 1: carbamoyl-phosphate synthase (glutamine-hydrolyzing) (EC 6.3.5.5). Genes: carA (AUC43_19015, A0A0U4CFL3)
  hydrogencarbonate + L-glutamine + 2 ATP + H2O = carbamoyl phosphate + L-glutamate + 2 ADP + phosphate + 2 H(+) [RHEA:18633]
  L-glutamine + H2O = L-glutamate + NH4(+) [RHEA:15889]

Sub-pathway: L-arginine from L-ornithine and carbamoyl phosphate
Step 3 of 3: argininosuccinate lyase (EC 4.3.2.1). Genes: AUC43_18980 (A0A0U3T227)
  2-(N(omega)-L-arginino)succinate = fumarate + L-arginine [RHEA:24020]

Not placed at a step:
Member: N-succinylornithine carbamoyltransferase (EC 2.1.3.11). Genes: argF' (AUC43_19030, A0A0U4AFI5)
  N(2)-succinyl-L-ornithine + carbamoyl phosphate = N(2)-succinyl-L-citrulline + phosphate + H(+) [RHEA:25884]
Other members. Genes: AUC43_19000 (A0A0U3SLE4)
